EMBL GEMs Paraburkholderia sartisoli LMG 24000: Other Amino Acid Metabolism
Organism: Paraburkholderia sartisoli LMG 24000
3 reactions and 4 genes.
The model file names no subsystems; reactions are grouped by the subsystem or pathway that their identifiers have in BiGG, VMH, KEGG or MetaCyc, so a group may be only a fragment of its pathway.

- Choline + NAD+ -> Betaine aldehyde + H+ + NADH in the cytosol. Choline dehydrogenase (EC 1.1.1.1), encoded by WP_090535071.1 or WP_090535835.1.
- D-Alanine + H2O + O2 -> Hydrogen peroxide + Ammonium + Pyruvate in the cytosol. D amino acid oxidase (EC 1.4.3.3), encoded by WP_090537723.1.
- L-Alanine + Reduced glutathione -> Cys-Gly + 5 L Glutamyl L alanine in the cytosol. G glutamyltransferase (EC 2.3.2.2), encoded by WP_090535941.1.

Genes: WP_090535071.1, WP_090535835.1, WP_090537723.1, WP_090535941.1